# Streptomycin biosynthesis - Segatella oris
KEGG pathway poc00521
Organism: Segatella oris (Prokaryotes > Bacteria > Bacteroidota > Segatella)
Genes are placed on KEGG's reference pathway by orthology. The organism may not use every step.
Class: Metabolism > Biosynthesis of other secondary metabolites

dTDP-L-Rha biosynthesis, Glc-1P => dTDP-L-Rha (module M00793, complete in this genome):
1) D-Glucose 1-phosphate => dTDP-glucose. dTTP + D-Glucose 1-phosphate <=> Diphosphate + dTDP-glucose (R02328, EC 2.7.7.24). Catalysed by glucose-1-phosphate thymidylyltransferase: rmlA2 (NCTC13071_01906).
2) dTDP-glucose => dTDP-4-oxo-6-deoxy-D-glucose. dTDP-glucose <=> dTDP-4-oxo-6-deoxy-D-glucose + H2O (R06513, EC 4.2.1.46). Catalysed by dTDP-glucose 4,6-dehydratase: rffG (NCTC13071_02192).
3) dTDP-4-oxo-6-deoxy-D-glucose <=> dTDP-4-dehydro-beta-L-rhamnose (R06514, EC 5.1.3.13). Catalysed by dTDP-4-dehydrorhamnose 3,5-epimerase: rfbC (NCTC13071_01394).
4) dTDP-4-dehydro-beta-L-rhamnose => dTDP-L-rhamnose. dTDP-L-rhamnose + NADP+ <=> dTDP-4-dehydro-beta-L-rhamnose + NADPH + H+ (R02777, EC 1.1.1.133). Catalysed by dTDP-4-dehydrorhamnose reductase: rmlD (NCTC13071_01917).

Further reactions:
D-Glucose 1-phosphate <=> D-Glucose 6-phosphate (R08639, EC 5.4.2.2). Catalysed by phosphoglucomutase: pgcA (NCTC13071_01484).
D-Glucose => D-Glucose 6-phosphate. ATP + D-Glucose <=> ADP + D-Glucose 6-phosphate (R00299, EC 2.7.1.2). Catalysed by glucokinase: glkA (NCTC13071_01920).

Modules complete in this genome:
dTDP-L-Rha biosynthesis, Glc-1P => dTDP-L-Rha (M00793)
